MapMan bin: Multi-process regulation > calcium-dependent signalling > CBL-CIPK calcium sensor and kinase complex > CBL-dependent protein kinase (CIPK)
Species: Helianthus annuus
Database: MapMan bin assignment (PLAZA 5.0)
Identifier: 27.7.6.2
Parent bin: Multi-process regulation > calcium-dependent signalling > CBL-CIPK calcium sensor and kinase complex

Genes assigned to this bin (33):
- HanXRQChr03g0092571
- HanXRQChr08g0228331
- HanXRQChr16g0510361
- HanXRQChr04g0114021
- HanXRQChr07g0200631
- HanXRQChr05g0149251
- HanXRQChr09g0243491
- HanXRQChr10g0312171
- HanXRQChr01g0013291
- HanXRQChr01g0013331
- HanXRQChr16g0518311
- HanXRQChr15g0493801
- HanXRQChr14g0431981
- HanXRQChr04g0099591
- HanXRQChr17g0563161
- HanXRQChr05g0148661
- HanXRQChr11g0348511
- HanXRQChr15g0481991
- HanXRQChr04g0116601
- HanXRQChr03g0064851
- HanXRQChr01g0000011
- HanXRQChr13g0424621
- HanXRQChr11g0338351
- HanXRQChr12g0363761
- HanXRQChr10g0312181
- HanXRQChr14g0432101
- HanXRQChr10g0298241
- HanXRQChr03g0084851
- HanXRQChr04g0116141
- HanXRQChr06g0180471
- HanXRQChr11g0336721
- HanXRQChr16g0518301
- HanXRQChr04g0116131
